Translation factors in Synechocystis PCC 6803

Genome GCF_000009725.1 (Cyanobacteriota); 13 of 21 orthologous groups present.

- SUI1, Translation initiation factor 1 (eIF-1/SUI1) (COG0023): SGL_RS14975 (WP_010873714.1, 111 aa)
- TufA, Translation elongation factor EF-Tu, a GTPase (COG0050): SGL_RS10925 (WP_010872941.1, 399 aa)
- Pth, Peptidyl-tRNA hydrolase (COG0193; EC 3.1.1.29): SGL_RS14900 (WP_010873700.1, 194 aa)
  an N-acyl-L-alpha-aminoacyl-tRNA + H2O = an N-acyl-L-amino acid + a tRNA + H(+)
- PrfA, Protein chain release factor RF1 (COG0216): SGL_RS18110 (WP_010874306.1, 365 aa)
- Efp, Translation elongation factor P (EF-P)/translation initiation factor 5A (eIF-5A) (COG0231): SGL_RS13730 (WP_010873477.1, 187 aa)
- Tsf, Translation elongation factor EF-Ts (COG0264): SGL_RS10000 (WP_010872771.1, 218 aa)
- InfC, Translation initiation factor IF-3 (COG0290): SGL_RS03485 (WP_010871520.1, 177 aa)
- InfA, Translation initiation factor IF-1 (COG0361): SGL_RS05750 (WP_010871959.1, 75 aa)
- FusA, Translation elongation factor EF-G, a GTPase (COG0480): SGL_RS10930 (WP_010872942.1, 691 aa), SGL_RS15140 (WP_010873748.1, 669 aa), SGL_RS17200 (WP_010874145.1, 695 aa)
- InfB, Translation initiation factor IF-2, a GTPase (COG0532): SGL_RS02480 (WP_010871326.1, 1001 aa)
- PrfB, Protein chain release factor PrfB (COG1186): SGL_RS00545 (WP_011153652.1, 137 aa), SGL_RS12270 (WP_102014011.1, 372 aa)
- eRF1, Peptide chain release factor 1 (eRF1) (COG1503): SGL_RS04805 (WP_010871775.1, 358 aa)
- PrfC, Peptide chain release factor RF-3 (COG4108): SGL_RS06700 (WP_010872143.1, 547 aa)
Not found in this genome: SUI2 (COG1093), GCD2 (COG1184), GCD7 (COG1601), TIF6 (COG1976), EFB1 (COG2092), SelB (COG3276), TEF1 (COG5256), GCD11 (COG5257)
